Arginine and proline metabolism in Lelliottia amnigena
Subsystem of Lelliottia_amnigena_S22_bc22_testmultiplegenomes (TheMEMOLab/SalmonMicrobialGenomeAtlas_SMGA), a genome-scale metabolic model of Lelliottia amnigena. It holds 28 reactions and 39 genes.
The model file names no subsystems; reactions are grouped by the subsystem or pathway that their identifiers have in BiGG, VMH, KEGG or MetaCyc, so a group may be only a fragment of its pathway.

- H2O + 3 H+ + Allophanate → 2 CO2 + 2 Ammonium in the cytosol. urea 1 carboxylate amidohydrolase (EC 3.5.1.54), encoded by Lelliottia_amnigena_S22_bc22__testmultiplegenomes.RAST.CDS.1051 and Lelliottia_amnigena_S22_bc22__testmultiplegenomes.RAST.CDS.1052.
- H2O + L-Arginine → Ammonium + L-Citrulline in the cytosol. L Arginine iminohydrolase (EC 3.5.3.6), encoded by Lelliottia_amnigena_S22_bc22__testmultiplegenomes.RAST.CDS.1835.
- H2O + Naccitr_L ⇌ Acetate + L-Citrulline in the cytosol. N acetyl L citrulline amidohydrolase (EC 3.5.1.16), encoded by Lelliottia_amnigena_S22_bc22__testmultiplegenomes.RAST.CDS.2508.
- H2O + N2-Acetyl-L-ornithine ⇌ Acetate + Ornithine in the cytosol. N2 Acetyl L ornithine amidohydrolase (EC 3.5.1.14, 3.5.1.16), encoded by Lelliottia_amnigena_S22_bc22__testmultiplegenomes.RAST.CDS.2508.
- H+ + Ornithine → CO2 + Putrescine in the cytosol. L ornithine carboxy lyase putrescine forming (EC 4.1.1.17), encoded by Lelliottia_amnigena_S22_bc22__testmultiplegenomes.RAST.CDS.1062 or Lelliottia_amnigena_S22_bc22__testmultiplegenomes.RAST.CDS.3235.
- 2-Oxoglutarate + Putrescine ⇌ L-Glutamate + 4-Aminobutanal in the cytosol. putrescine 2 oxoglutarate aminotransferase (EC 2.6.1.29, 2.6.1.82), encoded by Lelliottia_amnigena_S22_bc22__testmultiplegenomes.RAST.CDS.3075.
- H2O + NAD+ + 4-Aminobutanal → 2 H+ + NADH + 4-Aminobutanoate in the cytosol. 4 aminobutanal NAD plus 1 oxidoreductase (EC 1.2.1.-, 1.2.1.19, 1.2.1.3), encoded by Lelliottia_amnigena_S22_bc22__testmultiplegenomes.RAST.CDS.4747 or Lelliottia_amnigena_S22_bc22__testmultiplegenomes.RAST.CDS.4746.
- ATP + L-Glutamate → ADP + L-Glutamate 5-phosphate in the cytosol. ATP L glutamate 5 phosphotransferase (EC 2.7.2.11), encoded by Lelliottia_amnigena_S22_bc22__testmultiplegenomes.RAST.CDS.1463.
- H+ + NADPH + L-Glutamate 5-phosphate → Phosphate + NADP+ + L-Glutamate 5-semialdehyde in the cytosol. L glutamate 5 semialdehyde NADP plus 5 oxidoreductase phosphorylating (EC 1.2.1.41), encoded by Lelliottia_amnigena_S22_bc22__testmultiplegenomes.RAST.CDS.1462 or Lelliottia_amnigena_S22_bc22__testmultiplegenomes.RAST.CDS.1461.
- H2O + NAD+ + L-Glutamate 5-semialdehyde → 2 H+ + NADH + L-Glutamate in the cytosol. L Glutamate 5 semialdehyde NAD plus oxidoreductase (EC 1.2.1.88, 1.5.1.12), encoded by Lelliottia_amnigena_S22_bc22__testmultiplegenomes.RAST.CDS.714.
- L-Glutamate + Acetyl-CoA → H+ + CoA + N-Acetyl-L-glutamate in the cytosol. acetyl CoA L glutamate N acetyltransferase (EC 2.3.1.1), encoded by Lelliottia_amnigena_S22_bc22__testmultiplegenomes.RAST.CDS.3374 or (Lelliottia_amnigena_S22_bc22__testmultiplegenomes.RAST.CDS.3352 or Lelliottia_amnigena_S22_bc22__testmultiplegenomes.RAST.CDS.31 or Lelliottia_amnigena_S22_bc22__testmultiplegenomes.RAST.CDS.2645 or Lelliottia_amnigena_S22_bc22__testmultiplegenomes.RAST.CDS.3997 or Lelliottia_amnigena_S22_bc22__testmultiplegenomes.RAST.CDS.28 or Lelliottia_amnigena_S22_bc22__testmultiplegenomes.RAST.CDS.4011 or Lelliottia_amnigena_S22_bc22__testmultiplegenomes.RAST.CDS.4795).
- ATP + N-Acetyl-L-glutamate ⇌ ADP + N-Acetyl-L-glutamyl 5-phosphate in the cytosol. ATP N acetyl L glutamate 5 phosphotransferase (EC 2.7.2.8), encoded by Lelliottia_amnigena_S22_bc22__testmultiplegenomes.RAST.CDS.2510 or Lelliottia_amnigena_S22_bc22__testmultiplegenomes.RAST.CDS.2511.
- H+ + NADPH + N-Acetyl-L-glutamyl 5-phosphate → Phosphate + NADP+ + N-Acetyl-L-glutamate 5-semialdehyde in the cytosol. N acetyl L glutamate 5 semialdehyde NADP plus 5 oxidoreductase phosphrylating (EC 1.2.1.38), encoded by Lelliottia_amnigena_S22_bc22__testmultiplegenomes.RAST.CDS.2509.
- 2-Oxoglutarate + N2-Acetyl-L-ornithine ⇌ L-Glutamate + N-Acetyl-L-glutamate 5-semialdehyde in the cytosol. N2 Acetyl L ornithine 2 oxoglutarate aminotransferase (EC 2.6.1.11), encoded by Lelliottia_amnigena_S22_bc22__testmultiplegenomes.RAST.CDS.2784.
- H2O + N2-Succinyl-L-glutamate ⇌ L-Glutamate + Succinate in the cytosol. N succinyl L glutamate amidohydrolase (EC 3.5.1.96), encoded by Lelliottia_amnigena_S22_bc22__testmultiplegenomes.RAST.CDS.518.
- 2-Oxoglutarate + N2-Succinyl-L-ornithine ⇌ L-Glutamate + N2-Succinyl-L-glutamate 5-semialdehyde in the cytosol. N2 succinyl L ornithine 2 oxoglutarate 5 aminotransferase (EC 2.6.1.13, 2.6.1.81), encoded by Lelliottia_amnigena_S22_bc22__testmultiplegenomes.RAST.CDS.522 or Lelliottia_amnigena_S22_bc22__testmultiplegenomes.RAST.CDS.523.
- H2O + NAD+ + N2-Succinyl-L-glutamate 5-semialdehyde → 2 H+ + NADH + N2-Succinyl-L-glutamate in the cytosol. N succinyl L glutamate 5 semialdehyde NAD plus oxidoreductase (EC 1.2.1.-, 1.2.1.71), encoded by Lelliottia_amnigena_S22_bc22__testmultiplegenomes.RAST.CDS.520.
- L-Glutamate 5-semialdehyde → H2O + H+ + 1-Pyrroline-5-carboxylate in the cytosol. R03314, encoded by unknown gene.
- NAD+ + L-Proline ⇌ 2 H+ + NADH + 1-Pyrroline-5-carboxylate in the cytosol. L Proline NAD plus 5 oxidoreductase (EC 1.5.1.2), encoded by Lelliottia_amnigena_S22_bc22__testmultiplegenomes.RAST.CDS.1417.
- NADP+ + L-Proline ⇌ 2 H+ + NADPH + 1-Pyrroline-5-carboxylate in the cytosol. L Proline NADP plus 5 oxidoreductase (EC 1.5.1.2), encoded by Lelliottia_amnigena_S22_bc22__testmultiplegenomes.RAST.CDS.1417.
- FAD + L-Proline ⇌ FADH2 + 1-Pyrroline-5-carboxylate in the cytosol. Proline dehydrogenase (EC 1.5.99.8), encoded by Lelliottia_amnigena_S22_bc22__testmultiplegenomes.RAST.CDS.714.
- Carbamoyl phosphate + Ornithine → H+ + Phosphate + L-Citrulline in the cytosol. Carbamoyl phosphate L ornithine carbamoyltransferase (EC 2.1.3.3), encoded by Lelliottia_amnigena_S22_bc22__testmultiplegenomes.RAST.CDS.1838 or Lelliottia_amnigena_S22_bc22__testmultiplegenomes.RAST.CDS.1833.
- H+ + L-Arginine → CO2 + Agmatine in the cytosol. L arginine carboxy lyase agmatine forming (EC 4.1.1.19), encoded by Lelliottia_amnigena_S22_bc22__testmultiplegenomes.RAST.CDS.3276.
- H2O + Agmatine → Urea + Putrescine in the cytosol. Agmatine amidinohydrolase (EC 3.5.3.11), encoded by Lelliottia_amnigena_S22_bc22__testmultiplegenomes.RAST.CDS.3277.
- Succinyl-CoA + L-Arginine → H+ + CoA + N2-Succinyl-L-arginine in the cytosol. succinyl CoA L arginine N2 succinyltransferase (EC 2.3.1.109), encoded by Lelliottia_amnigena_S22_bc22__testmultiplegenomes.RAST.CDS.521.
- 2 H2O + 2 H+ + N2-Succinyl-L-arginine → CO2 + 2 Ammonium + N2-Succinyl-L-ornithine in the cytosol. N2 succinyl L arginine iminohydrolase decarboxylating (EC 2.6.1.69, 3.5.3.23), encoded by Lelliottia_amnigena_S22_bc22__testmultiplegenomes.RAST.CDS.519.
- H2O + H+ + Creatinine ⇌ Ammonium + methhydntn in the cytosol. Creatinine iminohydrolase (EC 3.5.4.1, 3.5.4.21), encoded by Lelliottia_amnigena_S22_bc22__testmultiplegenomes.RAST.CDS.2778.
- H2O + 4 Guanidinobutanamide → Ammonium + 4gubut in the cytosol. 4 Guanidinobutanamide amidohydrolase (EC 3.5.1.4), encoded by Lelliottia_amnigena_S22_bc22__testmultiplegenomes.RAST.CDS.1114 or Lelliottia_amnigena_S22_bc22__testmultiplegenomes.RAST.CDS.1478.

Genes: Lelliottia_amnigena_S22_bc22__testmultiplegenomes.RAST.CDS.1051, Lelliottia_amnigena_S22_bc22__testmultiplegenomes.RAST.CDS.1052, Lelliottia_amnigena_S22_bc22__testmultiplegenomes.RAST.CDS.1463, Lelliottia_amnigena_S22_bc22__testmultiplegenomes.RAST.CDS.714, Lelliottia_amnigena_S22_bc22__testmultiplegenomes.RAST.CDS.3374, Lelliottia_amnigena_S22_bc22__testmultiplegenomes.RAST.CDS.3352, Lelliottia_amnigena_S22_bc22__testmultiplegenomes.RAST.CDS.31, Lelliottia_amnigena_S22_bc22__testmultiplegenomes.RAST.CDS.2645, Lelliottia_amnigena_S22_bc22__testmultiplegenomes.RAST.CDS.3997, Lelliottia_amnigena_S22_bc22__testmultiplegenomes.RAST.CDS.28, Lelliottia_amnigena_S22_bc22__testmultiplegenomes.RAST.CDS.4011, Lelliottia_amnigena_S22_bc22__testmultiplegenomes.RAST.CDS.4795, Lelliottia_amnigena_S22_bc22__testmultiplegenomes.RAST.CDS.518, Lelliottia_amnigena_S22_bc22__testmultiplegenomes.RAST.CDS.1835, Lelliottia_amnigena_S22_bc22__testmultiplegenomes.RAST.CDS.3276, Lelliottia_amnigena_S22_bc22__testmultiplegenomes.RAST.CDS.2508, Lelliottia_amnigena_S22_bc22__testmultiplegenomes.RAST.CDS.1062, Lelliottia_amnigena_S22_bc22__testmultiplegenomes.RAST.CDS.3235, Lelliottia_amnigena_S22_bc22__testmultiplegenomes.RAST.CDS.521, Lelliottia_amnigena_S22_bc22__testmultiplegenomes.RAST.CDS.3075, Lelliottia_amnigena_S22_bc22__testmultiplegenomes.RAST.CDS.3277, Lelliottia_amnigena_S22_bc22__testmultiplegenomes.RAST.CDS.1417, Lelliottia_amnigena_S22_bc22__testmultiplegenomes.RAST.CDS.1838, Lelliottia_amnigena_S22_bc22__testmultiplegenomes.RAST.CDS.1833, Lelliottia_amnigena_S22_bc22__testmultiplegenomes.RAST.CDS.2784, Lelliottia_amnigena_S22_bc22__testmultiplegenomes.RAST.CDS.4747, Lelliottia_amnigena_S22_bc22__testmultiplegenomes.RAST.CDS.4746, Lelliottia_amnigena_S22_bc22__testmultiplegenomes.RAST.CDS.2510, Lelliottia_amnigena_S22_bc22__testmultiplegenomes.RAST.CDS.2511, Lelliottia_amnigena_S22_bc22__testmultiplegenomes.RAST.CDS.2778, Lelliottia_amnigena_S22_bc22__testmultiplegenomes.RAST.CDS.1114, Lelliottia_amnigena_S22_bc22__testmultiplegenomes.RAST.CDS.1478, Lelliottia_amnigena_S22_bc22__testmultiplegenomes.RAST.CDS.1462, Lelliottia_amnigena_S22_bc22__testmultiplegenomes.RAST.CDS.1461, Lelliottia_amnigena_S22_bc22__testmultiplegenomes.RAST.CDS.2509, Lelliottia_amnigena_S22_bc22__testmultiplegenomes.RAST.CDS.519, Lelliottia_amnigena_S22_bc22__testmultiplegenomes.RAST.CDS.522, Lelliottia_amnigena_S22_bc22__testmultiplegenomes.RAST.CDS.523, Lelliottia_amnigena_S22_bc22__testmultiplegenomes.RAST.CDS.520